Organism: Deminuibacter soli. Proteins placed by automatic annotation (unreviewed entries).

Sub-pathway: XMP from IMP
Step 1 of 1: IMP dehydrogenase (EC 1.1.1.205). Genes: guaB (DXN05_21850, A0A3E1NDP0)
  IMP + NAD(+) + H2O = XMP + NADH + H(+) [RHEA:11708]

Pathway: XMP biosynthesis via de novo pathway (purine metabolism) in Deminuibacter soli.
